Organism: Sulfurovum NBC37-1, genome GCF_000010345.1 (Campylobacterota); 9 of 10 orthologous groups of one pathway present.

- PyrB, Asparta (COG0540; Hte carbamoyltransferase, catalytic subunit): SUN_RS10725 (WP_012083833.1, 294 aa)
- PyrC, Dihydroorotase (COG0418; EC 3.5.2.3): SUN_RS02025 (WP_011980083.1, 340 aa)
- PyrD, Dihydroorotate dehydrogenase (COG0167; EC 1.3.5.2): SUN_RS04205 (WP_011980502.1, 354 aa)
- PyrE, Orotate phosphoribosyltransferase (COG0461; EC 2.4.2.10): SUN_RS00175 (WP_011979729.1, 201 aa)
- PyrF, Orotidine-5'-phosphate decarboxylase (COG0284; EC 4.1.1.23): SUN_RS03505 (WP_011980368.1, 230 aa)
- Adk, Adenylate kinase (COG0563; EC 2.7.4.3): SUN_RS02130 (WP_011980104.1, 184 aa), SUN_RS07805 (WP_012083260.1, 197 aa)
- PyrH, Uridylate kinase (COG0528; EC 2.7.4.22): SUN_RS09015 (WP_012083504.1, 235 aa)
- Ndk, Nucleoside diphosphate kinase (COG0105; EC 2.7.4.6): SUN_RS10640 (WP_012083814.1, 137 aa)
- PyrG, CTP synthase (UTP-ammonia lyase) (COG0504; EC 6.3.4.2): SUN_RS00015 (WP_011979697.1, 543 aa)
Not found in this genome: AllB (COG0044)

Pathway or system: Pyrimidine biosynthesis.
